Pathway: Tyrosine metabolism - Littorina saxatilis
KEGG pathway lsax00350
Organism: Littorina saxatilis (Eukaryotes > Animals > other Protostomes > Mollusks)
Projected from a reference pathway through KEGG orthologs, so not all of it need apply to this organism.
Only part of this genome's gene assignments is listed here.
Class: Metabolism > Amino acid metabolism

## Tyrosine degradation, tyrosine => homogentisate (module M00044, partly present)
1. L-Tyrosine <=> 3-(4-Hydroxyphenyl)pyruvate. L-Tyrosine + 2-Oxoglutarate <=> 3-(4-Hydroxyphenyl)pyruvate + L-Glutamate (R00734, EC 2.6.1.1, 2.6.1.5). Catalysed by tyrosine aminotransferase: 138966659; aspartate aminotransferase, mitochondrial: 138970697.
2. 3-(4-Hydroxyphenyl)pyruvate => Homogentisate. Reaction R02521.
3. Homogentisate => 4-Maleylacetoacetate. Homogentisate + Oxygen <=> 4-Maleylacetoacetate (R02519, EC 1.13.11.5). Catalysed by homogentisate 1,2-dioxygenase: 138961871.
4. 4-Maleylacetoacetate <=> 4-Fumarylacetoacetate (R03181, EC 5.2.1.2). Catalysed by maleylacetoacetate isomerase: 138952358.
5. 4-Fumarylacetoacetate => Acetoacetate + Fumarate. Acetoacetate + Fumarate <=> 4-Fumarylacetoacetate + H2O (R01364, EC 3.7.1.2). Catalysed by fumarylacetoacetase: 138979479.

## Catecholamine biosynthesis, tyrosine => dopamine => noradrenaline => adrenaline (module M00042, partly present)
1. L-Tyrosine => 3,4-Dihydroxy-L-phenylalanine. Tetrahydrobiopterin + L-Tyrosine + Oxygen <=> 3,4-Dihydroxy-L-phenylalanine + Dihydrobiopterin + H2O (R01815, EC 1.14.16.2). Catalysed by tyrosine 3-monooxygenase: 138963174.
2. 3,4-Dihydroxy-L-phenylalanine => Dopamine. Reaction R02080.
3. Dopamine => L-Noradrenaline. Dopamine + 2 Ascorbate + Oxygen <=> L-Noradrenaline + 2 Monodehydroascorbate + H2O (R02535, EC 1.14.17.1). Catalysed by dopamine beta-monooxygenase: 138948712.
4. L-Noradrenaline => L-Adrenaline. Reaction R02533.

## Further reactions
* 3-Fumarylpyruvate => Pyruvate + Fumarate. 3-Fumarylpyruvate + H2O <=> Fumarate + Pyruvate (R01085, EC 3.7.1.5). Catalysed by acylpyruvate hydrolase: 138982278.
* 3-(4-Hydroxyphenyl)pyruvate <=> 2-Hydroxy-3-(4-hydroxyphenyl)propenoate (R03342, EC 5.3.2.1). Catalysed by phenylpyruvate tautomerase: 138976151.
* 3,4-Dihydroxyphenylethyleneglycol <=> 3,4-Dihydroxymandelaldehyde. 3,4-Dihydroxyphenylethyleneglycol + NAD+ <=> 3,4-Dihydroxymandelaldehyde + NADH + H+ (R04880, EC 1.1.1.1). Catalysed by S-(hydroxymethyl)glutathione dehydrogenase / alcohol dehydrogenase: 138958602.

## Other genes on the map
* 138978467: tyrosine decarboxylase [K22329; EC 4.1.1.25]
